Butanoate metabolism - Halanaerobium hydrogeniformans
KEGG pathway has00650
Organism: Halanaerobium hydrogeniformans (Prokaryotes > Bacteria > Clostridia > Halanaerobium)
Genes are placed on KEGG's reference pathway by orthology. The organism may not use every step.
Class: Metabolism > Carbohydrate metabolism

[Reactions]
Pyruvate => (S)-2-Acetolactate. (S)-2-Acetolactate + CO2 <=> 2 Pyruvate (R00226, EC 2.2.1.6). Catalysed by acetolactate synthase I/II/III large subunit: Halsa_1147, Halsa_1426; acetolactate synthase I/III small subunit: Halsa_1425.
(R)-Acetoin <=> (R,R)-Butane-2,3-diol. (R,R)-Butane-2,3-diol + NAD+ <=> (R)-Acetoin + NADH + H+ (R02946, EC 1.1.1.4). Catalysed by (R,R)-butanediol dehydrogenase / meso-butanediol dehydrogenase / diacetyl reductase: Halsa_0925; meso-butanediol dehydrogenase / (S,S)-butanediol dehydrogenase / diacetyl reductase: Halsa_0926.
Diacetyl => (R)-Acetoin. (R)-Acetoin + NAD+ <=> Diacetyl + NADH + H+ (R02855, EC 1.1.1.303). Catalysed by (R,R)-butanediol dehydrogenase / meso-butanediol dehydrogenase / diacetyl reductase: Halsa_0925; meso-butanediol dehydrogenase / (S,S)-butanediol dehydrogenase / diacetyl reductase: Halsa_0926.
Diacetyl => (S)-Acetoin. Diacetyl + NADH + H+ <=> (S)-Acetoin + NAD+ (R09078, EC 1.1.1.304). Catalysed by meso-butanediol dehydrogenase / (S,S)-butanediol dehydrogenase / diacetyl reductase: Halsa_0926.
(S)-Acetoin <=> (S,S)-Butane-2,3-diol. (S,S)-Butane-2,3-diol + NAD+ <=> (S)-Acetoin + NADH + H+ (R03707, EC 1.1.1.76). Catalysed by meso-butanediol dehydrogenase / (S,S)-butanediol dehydrogenase / diacetyl reductase: Halsa_0926.
Pyruvate => Acetyl-CoA. 2 Reduced ferredoxin + Acetyl-CoA + CO2 + 2 H+ <=> 2 Oxidized ferredoxin + Pyruvate + CoA (R01196, EC 1.2.7.1, 1.2.7.11). Catalysed by 2-oxoglutarate/2-oxoacid ferredoxin oxidoreductase subunit alpha: Halsa_0798; 2-oxoglutarate/2-oxoacid ferredoxin oxidoreductase subunit beta: Halsa_0799; pyruvate-ferredoxin/flavodoxin oxidoreductase: Halsa_2334.
Crotonoyl-CoA <=> (S)-3-Hydroxybutanoyl-CoA. (S)-3-Hydroxybutanoyl-CoA <=> Crotonoyl-CoA + H2O (R03026, EC 4.2.1.150). Catalysed by short-chain-enoyl-CoA hydratase: Halsa_0382.
Glutaconyl-1-CoA => Crotonoyl-CoA. Glutaconyl-1-CoA <=> Crotonoyl-CoA + CO2 (R03028, EC 1.3.8.6, 7.2.4.5). Catalysed by carboxybiotin decarboxylase: Halsa_2067; glutaconyl-CoA/methylmalonyl-CoA decarboxylase subunit gamma: Halsa_2068; glutaconyl-CoA/methylmalonyl-CoA decarboxylase subunit delta: Halsa_2069.
Succinyl-CoA => Succinate semialdehyde. Succinyl-CoA + NADPH + H+ <=> Succinate semialdehyde + NADP+ + CoA (R09280, EC 1.2.1.76). Catalysed by succinate-semialdehyde dehydrogenase: Halsa_0175.
meso-2,3-Butanediol <=> (S)-Acetoin. meso-2,3-Butanediol + NAD+ <=> (S)-Acetoin + NADH + H+ (R10504, EC 1.1.1.-). Catalysed by (R,R)-butanediol dehydrogenase / meso-butanediol dehydrogenase / diacetyl reductase: Halsa_0925.
meso-2,3-Butanediol <=> (R)-Acetoin. meso-2,3-Butanediol + NAD+ <=> (R)-Acetoin + NADH + H+ (R10505, EC 1.1.1.-). Catalysed by meso-butanediol dehydrogenase / (S,S)-butanediol dehydrogenase / diacetyl reductase: Halsa_0926.
